Fatty acid biosynthesis in Macaca mulatta
Subsystem of 9544 (GEMsforTrophicLevels), a genome-scale metabolic model of Macaca mulatta. It holds 64 reactions and 23 genes.

1. HMR_0709, EC 3.1.2.2, 3.1.2.22
   H2O + palmitoyl-CoA -> CoA + H+ + palmitate  (peroxisome)
   Genes: ACOT7 or ENSMMUG00000006855 or PPT1 or ENSMMUG00000018432 or BAAT
   Evidence: PMID 10092594, 6151837

2. HMR_2172, EC 3.1.2.14, 3.1.2.21
   dodecanoyl-[ACP] + H2O -> [ACP] + H+ + lauric acid  (cytosol)
   Genes: FASN or LOC114670087 or OLAH

3. HMR_2150, EC 2.3.1.85
   [ACP] + acetyl-CoA -> acetyl-[ACP] + CoA  (cytosol)
   Genes: FASN
   Evidence: PMID 11750882, 4452359, 6137188, 7567999, 7834997, 8962082

4. HMR_2151, EC 2.3.1.85, 2.3.1.39
   [ACP] + malonyl-CoA -> CoA + malonyl-[ACP]  (cytosol)
   Genes: MCAT or FASN
   Evidence: PMID 11750882, 12882974, 4452359, 6137188, 7567999, 7834997, 8962082

5. 3-Oxoacyl-Acp Synthase, Mitochondrial Polyunsaturated Fatty Acid Biosynthesis (r1313), EC 2.3.1.85
   H+ + hexadecanoyl-[ACP] + malonyl-[ACP] -> [ACP] + CO2 + 3-Oxostearoyl-ACP  (cytosol)
   Genes: OXSM
   Evidence: PMID 11750882, 4452359, 6137188, 7567999, 7834997, 8962082

6. Fatty Acid Synthase Polyunsaturated Fatty Acid Biosynthesis (r1314), EC 2.3.1.85
   H+ + NADPH + 3-Oxostearoyl-ACP -> NADP+ + 3-Hydroxystearoyl-ACP  (cytosol)
   Genes: FASN
   Evidence: PMID 11750882, 4452359, 6137188, 7567999, 7834997, 8962082

7. Fatty Acid Synthase Polyunsaturated Fatty Acid Biosynthesis (r1315), EC 2.3.1.85
   3-Hydroxystearoyl-ACP -> H2O + (2E)-Octadecenoyl-ACP  (cytosol)
   Genes: FASN
   Evidence: PMID 7567999

8. Fatty Acid Synthase Polyunsaturated Fatty Acid Biosynthesis (r1316), EC 2.3.1.85
   H+ + NADPH + (2E)-Octadecenoyl-ACP -> NADP+ + Stearoyl-ACP  (cytosol)
   Genes: FASN
   Evidence: PMID 7567999

9. Oleoyl-Acp Hydrolase (r1317), EC 2.3.1.85
   H2O + Stearoyl-ACP -> [ACP] + H+ + stearate  (cytosol)
   Genes: LOC114670087 or OLAH
   Evidence: PMID 7567999

10. HMR_2177, EC 3.1.2.14, 2.3.1.85
   H2O + tetradecanoyl-[ACP] -> [ACP] + H+ + myristic acid  (cytosol)
   Genes: FASN or LOC114670087 or OLAH

11. HMR_2182, EC 3.1.2.14, 2.3.1.85
   H2O + hexadecanoyl-[ACP] -> [ACP] + H+ + palmitate  (cytosol)
   Genes: FASN or LOC114670087 or OLAH
   Evidence: PMID 7567999

12. Fas180 (FAS180), EC 2.7.1.91
   3 H+ + malonyl-CoA + 2 NADPH + palmitate -> CO2 + CoA + H2O + 2 NADP+ + stearate  (cytosol)
   Evidence: PMID 22041191

13. HMR_2248, EC 3.1.2.14, 2.3.1.85
   H2O + tridecanoyl-[ACP] -> [ACP] + H+ + tridecylic acid  (cytosol)
   Genes: FASN or LOC114670087 or OLAH

14. HMR_2253, EC 3.1.2.14, 2.3.1.85
   H2O + pentadecanoyl-[ACP] -> [ACP] + H+ + pentadecylic acid  (cytosol)
   Genes: FASN or LOC114670087 or OLAH

15. HMR_2258, EC 3.1.2.14, 2.3.1.85
   H2O + heptadecanoyl-[ACP] -> [ACP] + H+ + margaric acid  (cytosol)
   Genes: FASN or LOC114670087 or OLAH

16. Fatty Acyl Coenzyme A Desaturase (N-C18:2CoA -> N-C18:3CoA) (DESAT18_10), EC 1.14.19.1
   H+ + linolenoyl-CoA + NADH + O2 -> (6Z,9Z,12Z,15Z)-octadecatetraenoyl-CoA + 2 H2O + NAD+  (cytosol)
   Genes: FADS2

17. Fatty-Acyl Coenzyme A Elongation (N-C20:4CoA) (FAEL184), EC 2.3.1.86
   (6Z,9Z,12Z,15Z)-octadecatetraenoyl-CoA + 5 H+ + malonyl-CoA + 4 NADPH + O2 -> (8Z,11Z,14Z,17Z)-eicosatetraenoyl-CoA + CO2 + CoA + 3 H2O + 4 NADP+  (cytosol)
   Genes: ELOVL5 or ELOVL2 or ELOVL4 or ELOVL6
   Evidence: PMID 11138005, 15189125

18. Fatty Acyl Coenzyme A Desaturase (N-C20:4CoA -> N-C20:5CoA) (DESAT20_2), EC 1.14.19.1
   (8Z,11Z,14Z,17Z)-eicosatetraenoyl-CoA + H+ + NADH + O2 -> (5Z,8Z,11Z,14Z,17Z)-eicosapentaenoyl-CoA + 2 H2O + NAD+  (cytosol)
   Genes: FADS1

19. Fatty-Acyl Coenzyme A Elongation (N-C20:5CoA) (FAEL205), EC 2.3.1.86
   (5Z,8Z,11Z,14Z,17Z)-eicosapentaenoyl-CoA + 5 H+ + malonyl-CoA + 4 NADPH + O2 -> (7Z,10Z,13Z,16Z,19Z)-docosapentaenoyl-CoA + CO2 + CoA + 3 H2O + 4 NADP+  (cytosol)
   Genes: ELOVL5 or ELOVL2 or ELOVL4 or ELOVL6
   Evidence: PMID 11138005, 15189125

20. Fatty Acyl Coenzyme A Desaturase (N-C18:2CoA -> N-C18:3CoA) (DESAT18_9), EC 1.14.99.25
   H+ + linoleoyl-CoA + NADH + O2 -> gamma-linolenoyl-CoA + 2 H2O + NAD+  (cytosol)
   Genes: FADS2 or FADS1

21. Fatty-Acyl Coenzyme A Elongation (N-C18:3CoA) (FAEL183), EC 2.3.1.86
   gamma-linolenoyl-CoA + 5 H+ + malonyl-CoA + 4 NADPH + O2 -> CO2 + CoA + dihomo-gamma-linolenoyl-CoA + 3 H2O + 4 NADP+  (cytosol)
   Genes: ELOVL5 or ELOVL2 or ELOVL4 or ELOVL6
   Evidence: PMID 11138005, 15189125

22. Fatty Acyl Coenzyme A Desaturase (N-C20:3CoA -> N-C20:4CoA) (DESAT20_1), EC 1.14.19.1
   dihomo-gamma-linolenoyl-CoA + H+ + NADH + O2 -> arachidonyl-CoA + 2 H2O + NAD+  (cytosol)
   Genes: FADS1

23. Fatty-Acyl Coenzyme A Elongation (N-C20:4CoA) (FAEL204), EC 2.3.1.86
   arachidonyl-CoA + 5 H+ + malonyl-CoA + 4 NADPH + O2 -> (7Z,10Z,13Z,16Z)-docosatetraenoyl-CoA + CO2 + CoA + 3 H2O + 4 NADP+  (cytosol)
   Genes: ELOVL5 or ELOVL2 or ELOVL4 or ELOVL6
   Evidence: PMID 11138005, 15189125

24. Fatty Acyl Coenzyme A Desaturase (N-C22:4CoA -> N-C22:5CoA) (DESAT22_1p), EC 1.14.19.1
   H+ + NADH + O2 + (7Z,10Z,13Z,16Z)-docosatetraenoyl-CoA -> (4Z,7Z,10Z,13Z,16Z)-docosapentaenoyl-CoA + 2 H2O + NAD+  (peroxisome)

25. Fatty Acyl Coenzyme A Desaturase (N-C22:5CoA -> N-C22:6CoA) (DESAT22_2p), EC 1.14.19.1
   H+ + NADH + O2 + (7Z,10Z,13Z,16Z,19Z)-docosapentaenoyl-CoA -> (4Z,7Z,10Z,13Z,16Z,19Z)-docosahexaenoyl-CoA + 2 H2O + NAD+  (peroxisome)

26. Fatty Acyl Coenzyme A Synthase (N-C8:0CoA), Lumped Reaction (FAS80COA_L), EC 2.3.1.86
   acetyl-CoA + 9 H+ + 3 malonyl-CoA + 6 NADPH -> 3 CO2 + 3 CoA + 3 H2O + 6 NADP+ + octanoyl-CoA  (cytosol)
   Genes: FASN
   Evidence: PMID 11756679, 15507492, 2669958

27. Fatty Acyl Coenzyme A Synthase (N-C10:0CoA) (FAS100COA), EC 2.3.1.86
   3 H+ + malonyl-CoA + 2 NADPH + octanoyl-CoA -> CO2 + CoA + decanoyl-CoA + H2O + 2 NADP+  (cytosol)
   Evidence: PMID 11756679, 15507492, 2669958

28. Fatty-Acyl Coenzyme A Synthase (N-C12:0CoA) (FAS120COA), EC 2.3.1.86
   decanoyl-CoA + 3 H+ + malonyl-CoA + 2 NADPH -> CO2 + CoA + H2O + lauroyl-CoA + 2 NADP+  (cytosol)
   Evidence: PMID 11756679, 15507492

29. Fatty-Acyl Coenzyme A Synthase (N-C14:0CoA) (FAS140COA), EC 2.3.1.86
   3 H+ + lauroyl-CoA + malonyl-CoA + 2 NADPH -> CO2 + CoA + H2O + myristoyl-CoA + 2 NADP+  (cytosol)
   Evidence: PMID 11756679, 15507492, 2669958

30. Fatty-Acyl Coenzyme A Synthase (N-C16:0CoA) (FAS160COA), EC 2.3.1.86
   3 H+ + malonyl-CoA + myristoyl-CoA + 2 NADPH -> CO2 + CoA + H2O + 2 NADP+ + palmitoyl-CoA  (cytosol)
   Evidence: PMID 11756679, 15507492, 2669958

31. Palmitoyl Coenzyme A Desaturase (N-C16:0CoA -> N-C16:1CoA) (DESAT16_2), EC 1.14.19.1
   H+ + NADH + O2 + palmitoyl-CoA -> 2 H2O + NAD+ + palmitoleoyl-CoA  (cytosol)
   Genes: SCD
   Evidence: PMID 14967823

32. RE3241 (RE3241C), EC 2.3.1.16
   H+ + malonyl-CoA + palmitoleoyl-CoA -> CO2 + CoA + 3-Oxo-Cis-9-Octadecenoyl Coenzyme A  (cytosol)
   Genes: ELOVL5 or ELOVL2 or ELOVL4 or ELOVL6
   Evidence: PMID 10970790

33. RE3242 (RE3242C), EC 2.3.1.16
   H+ + NADPH + 3-Oxo-Cis-9-Octadecenoyl Coenzyme A <-> NADP+ + 3(S)-Hydroxy-Cis-9-Octadecenoyl Coenzyme A  (cytosol)
   Evidence: PMID 10970790

34. RE3243 (RE3243C), EC 4.2.1.17
   3(S)-Hydroxy-Cis-9-Octadecenoyl Coenzyme A <-> H2O + Trans,Cis-2,9-Octadecadienoyl Coenzyme A  (cytosol)
   Evidence: PMID 10970790, 11567032, 2114179

35. RE3244 (RE3244C), EC 5.1.99.4
   H+ + NADPH + Trans,Cis-2,9-Octadecadienoyl Coenzyme A <-> NADP+ + oleoyl-CoA  (cytosol)
   Evidence: PMID 10970790

36. Fatty Acyl Coenzyme A Desaturase (N-C18:1CoA -> N-C18:2CoA) (DESAT18_6), EC 1.14.99.25
   H+ + NADH + O2 + oleoyl-CoA -> (6Z,9Z)-octadecadienoyl-CoA + 2 H2O + NAD+  (cytosol)
   Genes: FADS2

37. Fatty-Acyl Coenzyme A Synthase (N-C18:0CoA) (FAS180COA), EC 2.3.1.86
   3 H+ + malonyl-CoA + 2 NADPH + palmitoyl-CoA -> CO2 + CoA + H2O + 2 NADP+ + stearoyl-CoA  (cytosol)
   Evidence: PMID 11756679, 15507492, 2669958

38. Stearoyl Coenzyme A Desaturase (N-C18:0CoA -> N-C18:1CoA) (DESAT18_3), EC 1.14.19.1
   H+ + NADH + O2 + stearoyl-CoA -> 2 H2O + NAD+ + oleoyl-CoA  (cytosol)
   Genes: SCD
   Evidence: PMID 14967823

39. Stearoyl Coenzyme A Desaturase (N-C18:0CoA -> N-C18:1CoA) (DESAT18_4), EC 1.14.19.1
   H+ + NADH + O2 + stearoyl-CoA -> 2 H2O + NAD+ + 11-Octadecenoyl Coenzyme A  (cytosol)
   Genes: SCD
   Evidence: PMID 14967823

40. Fatty Acyl Coenzyme A Desaturase (N-C18:1CoA -> N-C18:2CoA) (DESAT18_7), EC 1.14.19.1
   H+ + NADH + O2 + 11-Octadecenoyl Coenzyme A -> (6Z,9Z)-octadecadienoyl-CoA + 2 H2O + NAD+  (cytosol)
   Genes: FADS2

41. Stearoyl Coenzyme A Desaturase (N-C18:0CoA -> N-C18:1CoA) (DESAT18_5), EC 1.14.19.1
   H+ + NADH + O2 + stearoyl-CoA -> (2E)-octadecenoyl-CoA + 2 H2O + NAD+  (cytosol)
   Genes: SCD
   Evidence: PMID 14967823

42. Fatty Acyl Coenzyme A Desaturase (N-C18:1CoA -> N-C18:2CoA) (DESAT18_8), EC 1.14.99.25
   (2E)-octadecenoyl-CoA + H+ + NADH + O2 -> (6Z,9Z)-octadecadienoyl-CoA + 2 H2O + NAD+  (cytosol)
   Genes: FADS2

43. Desaturation of Myristic Acid to 9-Tetradecenoic Acid (DESAT14_9), EC 1.14.19.1
   H+ + myristoyl-CoA + NADH + O2 -> 2 H2O + NAD+ + Tetradecenoyl Coenzyme A (N-C14:1)  (cytosol)
   Genes: FADS2

44. B-Ketoacyl Synthetase (Palmitate, N-C16:0) (KAS8), EC 2.3.1.85
   acetyl-CoA + 20 H+ + 7 malonyl-CoA + 14 NADPH -> 7 CO2 + 8 CoA + 6 H2O + 14 NADP+ + palmitate  (cytosol)
   Evidence: PMID 11756679, 15507492, 2669958

45. (3R)-3-Hydroxytetradecanoyl-[Acyl-Carrier-Protein]:NADP+ Oxidoreductase Fatty Acid Biosynthesis (r0701), EC 2.3.1.85
   HMA + NADP+ -> 3-oxotetradecanoyl-[ACP] + H+ + NADPH  (cytosol)
   Genes: FASN
   Evidence: PMID 11750882, 4452359, 6137188, 7567999, 7834997, 8962082

46. Palmitoyl Coenzyme A Hydrolase (RE0344M), EC 3.1.2.2
   H2O + stearoyl-CoA <-> CoA + H+ + stearate  (mitochondria)
   Genes: ACOT7
   Evidence: PMID 10092594, 10578051, 16103133, 16940157, 9153233

47. Palmitoyl Coenzyme A Hydrolase (RE0344X), EC 3.1.2.2
   H2O + stearoyl-CoA <-> CoA + H+ + stearate  (peroxisome)
   Genes: ACOT8 or BAAT
   Evidence: PMID 10092594, 10578051, 16103133, 16940157, 9153233

48. RE0569 (RE0569E)
   H+ + malonyl-CoA + eicosanoyl-CoA -> CO2 + CoA + 3-oxodocosanoyl-CoA  (extracellular)
   Genes: LOXL2
   Evidence: PMID 10479480

49. RE0572 (RE0572N), EC 1.3.1.93
   H+ + NADPH + (2E)-docosenoyl-CoA <-> NADP+ + docosanoyl-CoA  (nucleus)
   Genes: CINP
   Evidence: PMID 10479480

50. RE0573 (RE0573N), EC 2.3.1.199
   H+ + docosanoyl-CoA + malonyl-CoA -> CoA + CO2 + 3-oxotetracosanoyl-CoA  (nucleus)
   Genes: HIRIP3
   Evidence: PMID 10479480

51. Palmitoyl Coenzyme A Hydrolase (RE0577M), EC 3.1.2.2
   eicosanoyl-CoA + H2O <-> CoA + H+ + eicosanoate  (mitochondria)
   Genes: ACOT7
   Evidence: PMID 10092594, 10578051, 16103133, 16940157, 9153233

52. Palmitoyl Coenzyme A Hydrolase (RE0577X), EC 3.1.2.2
   eicosanoyl-CoA + H2O <-> CoA + H+ + eicosanoate  (peroxisome)
   Genes: ACOT8 or BAAT
   Evidence: PMID 10092594, 10578051, 16103133, 16940157, 9153233

53. Palmitoyl Coenzyme A Hydrolase (RE0578M), EC 3.1.2.2
   docosanoyl-CoA + H2O <-> CoA + H+ + behenic acid  (mitochondria)
   Genes: ACOT7
   Evidence: PMID 10092594, 10578051, 16103133, 16940157, 9153233

54. Palmitoyl Coenzyme A Hydrolase (RE0578X), EC 3.1.2.2
   docosanoyl-CoA + H2O <-> CoA + H+ + behenic acid  (peroxisome)
   Genes: ACOT8 or BAAT
   Evidence: PMID 10092594, 10578051, 16103133, 16940157, 9153233

55. Palmitoyl Coenzyme A Hydrolase (RE0579M), EC 3.1.2.2
   H2O + tetracosanoyl-CoA <-> CoA + H+ + lignocerate  (mitochondria)
   Genes: ACOT7
   Evidence: PMID 10092594, 10578051, 16103133, 16940157, 9153233

56. Palmitoyl Coenzyme A Hydrolase (RE0579X), EC 3.1.2.2
   H2O + tetracosanoyl-CoA <-> CoA + H+ + lignocerate  (peroxisome)
   Genes: ACOT8 or BAAT
   Evidence: PMID 10092594, 10578051, 16103133, 16940157, 9153233

57. RE0580 (RE0580L), EC 3.1.2.2
   H+ + palmitoyl-CoA + malonyl-CoA -> CoA + CO2 + 3-oxooctadecanoyl-CoA  (lysosome)
   Genes: CTSA
   Evidence: PMID 10479480

58. RE0580 (RE0580R), EC 3.1.2.2
   H+ + malonyl-CoA + palmitoyl-CoA -> CO2 + CoA + 3-oxooctadecanoyl-CoA  (endoplasmic reticulum)
   Genes: ELOVL5 or ELOVL2 or ELOVL6
   Evidence: PMID 10479480

59. RE0582 (RE0582N), EC 2.7.4.9
   3-hydroxyoctadecanoyl-CoA <-> H2O + (2E)-octadecenoyl-CoA  (nucleus)
   Genes: HIRIP3
   Evidence: PMID 10479480

60. RE0583 (RE0583N), EC 2.7.4.6
   H+ + NADPH + (2E)-octadecenoyl-CoA <-> NADP+ + stearoyl-CoA  (nucleus)
   Genes: ANAPC11
   Evidence: PMID 10479480

61. RE3224 (RE3224R)
   H+ + malonyl-CoA + oleoyl-CoA -> CO2 + CoA + 3-oxo-11-cis-eicosenoyl-CoA  (endoplasmic reticulum)
   Genes: ELOVL5 or ELOVL2 or ELOVL6
   Evidence: PMID 10970790

62. RE3225 (RE3225R)
   (11Z)-eicosenoyl-CoA + H+ + malonyl-CoA -> CO2 + CoA + 3-oxo-13cis-docosenoyl-CoA  (endoplasmic reticulum)
   Genes: ELOVL5 or ELOVL2 or ELOVL6
   Evidence: PMID 10970790

63. RE3226 (RE3226R)
   (13Z)-docosenoyl-CoA + H+ + malonyl-CoA -> CO2 + CoA + 3-oxo-cis-15-tetracosaenoyl-CoA  (endoplasmic reticulum)
   Genes: ELOVL5 or ELOVL2 or ELOVL6
   Evidence: PMID 10970790

64. RE3241 (RE3241R), EC 2.3.1.16
   H+ + malonyl-CoA + palmitoleoyl-CoA -> CO2 + CoA + 3-Oxo-Cis-9-Octadecenoyl Coenzyme A  (endoplasmic reticulum)
   Genes: ELOVL5 or ELOVL2 or ELOVL6
   Evidence: PMID 10970790

Genes: ACOT7, ENSMMUG00000006855, PPT1, ENSMMUG00000018432, BAAT, FASN, MCAT, LOC114670087, OLAH, SCD, FADS2, FADS1, ELOVL5, ELOVL2, ELOVL4, ELOVL6, OXSM, ACOT8, LOXL2, CINP, HIRIP3, CTSA, ANAPC11